UDP-N-acetyl-alpha-D-glucosamine biosynthesis in candidate division MSBL1 archaeon SCGC-AAA261C02

Class: Nucleotide-sugar biosynthesis. Proteins placed by automatic annotation (unreviewed entries).

Sub-pathway: UDP-N-acetyl-alpha-D-glucosamine from N-acetyl-alpha-D-glucosamine 1-phosphate
Step 1 of 1: UDP-N-acetylglucosamine diphosphorylase (EC 2.7.7.23); glucosamine-1-phosphate N-acetyltransferase (EC 2.3.1.157). Genes: AKJ42_01290 (A0A133V1F6)
  N-acetyl-alpha-D-glucosamine 1-phosphate + UTP + H(+) = UDP-N-acetyl-alpha-D-glucosamine + diphosphate [RHEA:13509]
  alpha-D-glucosamine 1-phosphate + acetyl-CoA = N-acetyl-alpha-D-glucosamine 1-phosphate + CoA + H(+) [RHEA:13725]
